(1,4)-β-D-xylan degradation

Organism: Musa acuminata
Source: BananaCyc enzyme list, placed on PMN pathways by enzyme name (computationally predicted pathway/genome database)

Identifier: PWY-6717
Pathway class: Glycan Degradation; Xylan Degradation
Evidence in the reference record: computational

Summary (from the reference record of this pathway):
Xylan is found in the cell walls of plants and some green and red algae, and is the major constituent of hemicellulose. By far the more common type of xylan is a (1→4)-β-D-xylan, a linear polymer of β-D-xylopyranose residues linked by (1→4) glycosidic bonds. This polysaccharide backbone is often decorated by additional sugars, forming complex polymers such as arabinoxylan and glucuronoxylan. Arabinoxylans have been identified in wheat, rye, barley, oat, rice, sorghum, as well as in some other plants: pangola grass, bamboo shoots and rye grass. Glucuronoxylans and glucuronoarabinoxylans are located mainly in the secondary wall and function as an adhesive by forming covalent and non-covalent bonds with lignin, cellulose and other polymers essential to the integrity of the cell wall. Angiosperm (hardwood) glucuronoxylans also have a high rate of substitution (70–80%) by acetyl groups, at position 2 and/or 3 of the β-D-xylopyranosyl The degradation of cell wall is immensely important in industrial production as a supplement in animal feed, food and beverages, textiles, bleaching and production of biofuels. The main enzymes involved in xylan degradation are the xylanases. These enzymes are produced mainly by microorganisms that break down plant cell walls, but are also present in marine algae, protozoans, crustaceans, insects, snails and seeds of land plants [PMID 9118232]. The principle source of xylanases for the industry are filamentous fungi, since they secrete these enzymes into the medium and their xylanase levels are very high [PMID 15944805]. In recent years there has been a focus on xylanases from extremophiles that can withstand high temperatures and extreme pH found during industrial processes [PMID 21120468]. Due to the complex structure of xylan polymers, degradation requires a number of different types of enzymes working in tandem. These include endoxylanases (EC 3.2.1.8, endo-1,4-β-xylanase; EC 3.2.1.136, glucuronoarabinoxylan endo-1,4-β-xylanase), β-xylosidases (EC 3.2.1.156, oligosaccharide reducing-end xylanase; EC 3.2.1.37, xylan 1,4-β-xylosidase), ferulate esterases (EC 3.1.1.73), acetylxylan esterases (EC 3.1.1.72), α-glucuronidases (EC 3.2.1.139), arabinases (EC 3.2.1.99 and arabinofuranosidases (EC 3.2.1.55).

Reaction steps:
1. a (1→4)-β-D-xylan + n H2O => n (1->4)-β-D-xylan oligosaccharide (EC 3.2.1.8; 3.2.1.8-RXN)
   enzyme: endo-1,4-beta-xylanase, encoded by MA05_G11180, MA01_G06090, MA01_G06100, MA01_G06110, MA01_G06120, MA01_G06130, MA01_G17830, MA06_G31870, MA09_G09420
2. a (1->4)-β-D-xylan oligosaccharide + n H2O => n β-D-xylopyranose (EC 3.2.1.37; 3.2.1.37-RXN)
   no enzyme is linked to this step in the database

Genes (9): MA05_G11180, MA01_G06090, MA01_G06100, MA01_G06110, MA01_G06120, MA01_G06130, MA01_G17830, MA06_G31870, MA09_G09420
